Pathway: Galactose metabolism - Tsukamurella paurometabola
KEGG pathway tpr00052
Organism: Tsukamurella paurometabola (Prokaryotes > Bacteria > Actinomycetota > Tsukamurella)
Projected from a reference pathway through KEGG orthologs, so not all of it need apply to this organism.
Class: Metabolism > Carbohydrate metabolism

[Galactose degradation, Leloir pathway, galactose => alpha-D-glucose-1P (module M00632, complete in this genome)]
Step 1: D-Galactose <=> alpha-D-Galactose (R10619, EC 5.1.3.3). Catalysed by aldose 1-epimerase: Tpau_0854.
Step 2: alpha-D-Galactose => alpha-D-Galactose 1-phosphate. ATP + alpha-D-Galactose <=> ADP + alpha-D-Galactose 1-phosphate (R01092, EC 2.7.1.6). Catalysed by galactokinase: Tpau_0997.
Step 3: alpha-D-Galactose 1-phosphate + UDP-glucose <=> UDP-alpha-D-galactose + D-Glucose 1-phosphate. UDP-glucose + alpha-D-Galactose 1-phosphate <=> D-Glucose 1-phosphate + UDP-alpha-D-galactose (R00955, EC 2.7.7.12). Catalysed by UDPglucose--hexose-1-phosphate uridylyltransferase: Tpau_0996.
Step 4: UDP-alpha-D-galactose <=> UDP-glucose. UDP-glucose <=> UDP-alpha-D-galactose (R00291, EC 5.1.3.2). Catalysed by UDP-glucose 4-epimerase: Tpau_0663, Tpau_1830.

[Further reactions]
* UDP-alpha-D-galactose <=> UDP-alpha-D-galactofuranose (R00505, EC 5.4.99.9). Catalysed by UDP-galactopyranose mutase: Tpau_0161.
* D-Tagatose 6-phosphate <=> D-Tagatose 1,6-bisphosphate. D-Tagatose 6-phosphate + ATP <=> D-Tagatose 1,6-bisphosphate + ADP (R03236, EC 2.7.1.11). Catalysed by ATP-dependent phosphofructokinase / diphosphate-dependent phosphofructokinase: Tpau_2871.
* Lactose => alpha-D-Glucose + D-Galactose. Lactose + H2O <=> alpha-D-Glucose + D-Galactose (R01678, EC 3.2.1.23). Catalysed by beta-galactosidase: Tpau_0998.
* alpha-D-Glucose <=> alpha-D-Glucose 6-phosphate. ATP + alpha-D-Glucose <=> ADP + alpha-D-Glucose 6-phosphate (R01786, EC 2.7.1.2). Catalysed by glucokinase: Tpau_2675.
* Galactan => D-Galactose. Galactan + H2O <=> D-Galactose + Galactan (R01105, EC 3.2.1.23). Catalysed by beta-galactosidase: Tpau_0998.
* Sucrose => D-Glucose + D-Fructose. Sucrose + H2O <=> D-Fructose + D-Glucose (R00801, EC 3.2.1.20). Catalysed by alpha-glucosidase: Tpau_1390.
* D-Glucose 1-phosphate <=> UDP-glucose. UTP + D-Glucose 1-phosphate <=> Diphosphate + UDP-glucose (R00289, EC 2.7.7.9). Catalysed by UTP--glucose-1-phosphate uridylyltransferase: Tpau_3268.
* D-Glucose 1-phosphate <=> alpha-D-Glucose 6-phosphate (R00959, EC 5.4.2.2). Catalysed by phosphoglucomutase: Tpau_3003.

[Modules complete in this genome]
* Galactose degradation, Leloir pathway, galactose => alpha-D-glucose-1P (M00632)
* UDP-Gal biosynthesis, Gal => UDP-Gal (M00554)
* UDP-Galf biosynthesis, UDP-Glc => UDP-Galf (M01004)
